# Photosynthesis > photophosphorylation > linear electron flow > ferredoxin electron carrier activities

Organism: Coffea canephora
Source: MapMan bin assignment (PLAZA 5.0)

Photosynthesis > photophosphorylation > linear electron flow > ferredoxin electron carrier activities > NADP-reduction-targeted ferredoxin (Fd) (4):
- Cc01_g09120
- Cc01_g09130
- Cc02_g22810
- Cc02_g09630

Photosynthesis > photophosphorylation > linear electron flow > ferredoxin electron carrier activities > non-NADP-reduction-targeted ferredoxin (FdC) (2):
Cc08_g02510, Cc03_g03810

Identifier: 1.1.5.1
Parent bin: Photosynthesis > photophosphorylation > linear electron flow
Child terms with annotated genes: Photosynthesis > photophosphorylation > linear electron flow > ferredoxin electron carrier activities > NADP-reduction-targeted ferredoxin (Fd) (4); Photosynthesis > photophosphorylation > linear electron flow > ferredoxin electron carrier activities > non-NADP-reduction-targeted ferredoxin (FdC) (2)
